Complex: Predicted complex CYLD-FGL2
Organism: Homo sapiens
Complex Portal accession: CPX-24276

Components:
1. FGL2 (Fibroleukin, UniProt Q14314)
2. CYLD (Ubiquitin carboxyl-terminal hydrolase CYLD, UniProt Q9NQC7)

hu.MAP: huMAP3_04721.1
Evidence: machine learning method evidence used in automatic assertion (ECO:0008004)